Organism: Carpinus fangiana
Source: MapMan bin assignment (PLAZA 5.0)

Genes assigned to this bin (1):
- Cfa001478

MapMan bin: Lipid metabolism > fatty acid biosynthesis > endoplasmic reticulum-localized fatty acid elongase (FAE) system > fatty acid elongation complex > enoyl-CoA reductase (ECR)
Identifier: 5.1.6.1.3
Parent bin: Lipid metabolism > fatty acid biosynthesis > endoplasmic reticulum-localized fatty acid elongase (FAE) system > fatty acid elongation complex
